MapMan bin: External stimuli response > light > red/far red light > substrate adaptor module of CUL4-DDB1 ubiquitin ligase complex
Species: Glycine max
Database: MapMan bin assignment (MapMan store resource 533)
Identifier: 26.1.1.4
Parent bin: External stimuli response > light > red/far red light
Child terms with annotated genes: External stimuli response > light > red/far red light > substrate adaptor module of CUL4-DDB1 ubiquitin ligase complex > component COP1 (2); External stimuli response > light > red/far red light > substrate adaptor module of CUL4-DDB1 ubiquitin ligase complex > regulator component SPA (7)

External stimuli response > light > red/far red light > substrate adaptor module of CUL4-DDB1 ubiquitin ligase complex > component COP1 (2):
LOC100788171, LOC100813745

External stimuli response > light > red/far red light > substrate adaptor module of CUL4-DDB1 ubiquitin ligase complex > regulator component SPA (7):
- LOC100776980 (protein SPA1-RELATED 2)
- LOC100778303 (protein SPA1-RELATED 2)
- LOC100813635 (protein SPA1-RELATED 3)
- LOC100799267 (protein SUPPRESSOR OF PHYA-105 1)
- LOC100802144 (protein SUPPRESSOR OF PHYA-105 1)
- LOC100784300 (protein SPA1-RELATED 2)
- LOC100813452 (protein SPA1-RELATED 2)
